Nucleotide interconversion in Neisseria elongata subsp glycolytica ATCC 29315
Subsystem of AGORA2 Neisseria elongata subsp glycolytica ATCC 29315, a genome-scale metabolic model of Neisseria elongata subsp glycolytica ATCC 29315, version 2.01. It holds 53 reactions and 31 genes.
Reactions are grouped by the subsystem they have in other AGORA2 strains.

reaction | equation | compartment | EC | gene rule | PMID
ADK1: Adenylate Kinase | AMP + ATP <-> 2 ADP | cytoplasm | 2.7.4.3 | 546263.3.2329_17.peg | -
ADK3: Adentylate Kinase (GTP) | AMP + GTP <-> ADP + GDP | cytoplasm | 2.7.4.10, 2.7.4.4 | 546263.3.2329_17.peg | -
ADPRDP: ADPribose Diphosphatase | ADPribose + H2O -> AMP + 2 H+ + alpha-D-Ribose 5-phosphate | cytoplasm | 3.6.1.13 | g.2182.peg.850 | -
ADSS: Adenylosuccinate Synthase | L-aspartate + GTP + IMP -> N6-(1,2-Dicarboxyethyl)-AMP + GDP + 2 H+ + phosphate | cytoplasm | 6.3.4.4 | 546263.3.361.peg or 546263.3.362.peg | -
AP4AH: Ap4A hydrolase | P(1),P(4)-bis(5-adenosyl) tetraphosphate(4-) + H2O -> 2 ADP + 2 H+ | cytoplasm | 3.6.1.41 | g.2182.peg.444 | -
BPNT: 3, 5-Bisphosphate Nucleotidase | H2O + adenosine 3,5-bismonophosphate(4-) -> AMP + phosphate | cytoplasm | 3.1.3.7, 3.1.3.97 | - | -
CYTK1: Cytidylate Kinase (CMP) | ATP + CMP <-> ADP + CDP | cytoplasm | 2.7.4.14, 2.7.4.25 | g.2182.peg.1996 | -
ADK5: adenylate kinase (CTP) | AMP + CTP <-> ADP + CDP | cytoplasm | - | 546263.3.2329_17.peg | -
NDPK3: Nucleoside-Diphosphate Kinase (ATP:CDP) | ATP + CDP <-> ADP + CTP | cytoplasm | 2.7.4.6 | g.2182.peg.1328 | -
DCTPD2: dCTP deaminase | CTP + H2O + H+ -> Ammonium + UTP | cytoplasm | 3.5.4.13 | g.2182.peg.2456 | -
CTPS1: CTP Synthase (NH3) | ATP + Ammonium + UTP -> ADP + CTP + 2 H+ + phosphate | cytoplasm | 6.3.4.2 | g.2182.peg.2393 or g.2182.peg.104 or g.2182.peg.906 | -
RNTR3: ribonucleoside-triphosphate reductase (CTP) | CTP + Reduced thioredoxin -> dCTP + H2O + Oxidized thioredoxin | cytoplasm | 1.17.4.2 | g.2182.peg.2749 | -
ADK8: adenylate kinase (dCTP) | AMP + dCTP <-> ADP + dCDP | cytoplasm | - | 546263.3.2329_17.peg | -
CYTK2: Cytidylate Kinase (dCMP) | ATP + dCMP <-> ADP + dCDP | cytoplasm | 2.7.4.13, 2.7.4.14, 2.7.4.25 | g.2182.peg.1996 | -
NDPK7: Nucleoside-Diphosphate Kinase (ATP:dCDP) | ATP + dCDP <-> ADP + dCTP | cytoplasm | 2.7.4.6 | g.2182.peg.1328 | -
DCTPD: dCTP deaminase | dCTP + H2O + H+ -> dUTP + Ammonium | cytoplasm | 3.5.4.13 | g.2182.peg.2456 | -
ADK11: adenylate kinase (dUTP) | AMP + dUTP <-> ADP + dUDP | cytoplasm | - | 546263.3.2329_17.peg | -
NDPK6: Nucleoside-Diphosphate Kinase (ATP:dUDP) | ATP + dUDP <-> ADP + dUTP | cytoplasm | 2.7.4.6 | g.2182.peg.1328 | -
URIDK3: ATP:dUMP Phosphotransferase | ATP + dUMP <-> ADP + dUDP | cytoplasm | 3.2.1.18 | g.2182.peg.203 | -
NDPK2: Nucleoside-Diphosphate Kinase (ATP:UDP) | ATP + UDP <-> ADP + UTP | cytoplasm | 2.7.4.6 | 546263.3.2267_16.peg | -
RNTR4: ribonucleoside-triphosphate reductase (UTP) | Reduced thioredoxin + UTP -> dUTP + H2O + Oxidized thioredoxin | cytoplasm | 1.17.4.2 | g.2182.peg.2749 | -
UTPATPT: Uridine triphosphate:AMP phosphotransferase | AMP + UTP <-> ADP + UDP | cytoplasm | 2.7.4.10 | 546263.3.2329_17.peg | -
RNDR3: Ribonucleoside-Diphosphate Reductase (CDP) | CDP + Reduced thioredoxin -> dCDP + H2O + Oxidized thioredoxin | cytoplasm | 1.17.4.1 | g.2182.peg.172 or g.2182.peg.908 or g.2182.peg.864 | -
DADNK: Deoxyadenosine Kinase | ATP + 2-deoxyadenosine -> ADP + dAMP(2-) + H+ | cytoplasm | 2.7.1.145, 2.7.1.74, 2.7.1.76 | g.2182.peg.1273 and g.2182.peg.1273 | -
r0345: ATP:AMP Phosphotransferase Ec:2.7.4.11 | ATP + dAMP(2-) <-> ADP + dADP | cytoplasm | 2.7.4.11 | g.2182.peg.1870 | -
ADK7: adenylate kinase (dATP) | AMP + dATP <-> ADP + dADP | cytoplasm | - | 546263.3.2329_17.peg | -
GK2: guanylate kinase (GMPdATP) | dATP + GMP <-> dADP + GDP | cytoplasm | 2.7.4.8 | g.2182.peg.203 | -
NDPK8: Nucleoside-Diphosphate Kinase (ATP:dADP) | ATP + dADP <-> ADP + dATP | cytoplasm | 2.7.4.6 | g.2182.peg.1328 | -
IMPD: IMP Dehydrogenase | H2O + IMP + NAD+ -> H+ + NADH + Xanthosine 5-phosphate | cytoplasm | 1.1.1.205 | 546263.3.382_19.peg | -
GMPS2: GMP Synthase | ATP + L-glutamine + H2O + Xanthosine 5-phosphate -> AMP + L-glutamate + GMP + 2 H+ + Diphosphate | cytoplasm | 6.3.5.2 | 546263.3.162_17.peg | -
GK1: Guanylate Kinase (GMP:ATP) | ATP + GMP <-> ADP + GDP | cytoplasm | 2.7.4.8 | g.2182.peg.203 or g.2182.peg.203 | -
NDPK1: Nucleoside-Diphosphate Kinase (ATP:GDP) | ATP + GDP <-> ADP + GTP | cytoplasm | 2.7.4.6 | g.2182.peg.1328 | -
PPGPPDP: guanosine-3,5-bis(diphosphate) 3-diphosphatase | H2O + Guanosine 3,5-bis(diphosphate) -> GDP + Diphosphate | cytoplasm | 3.1.7.2 | g.2182.peg.10 or g.2182.peg.327 | -
RNDR1: Ribonucleoside-Diphosphate Reductase (ADP) | ADP + Reduced thioredoxin -> dADP + H2O + Oxidized thioredoxin | cytoplasm | 1.17.4.1 | g.2182.peg.172 or g.2182.peg.908 or g.2182.peg.864 | -
RNDR2: Ribonucleoside-Diphosphate Reductase (GDP) | GDP + Reduced thioredoxin -> dGDP + H2O + Oxidized thioredoxin | cytoplasm | 1.17.4.1 | g.2182.peg.172 or g.2182.peg.908 or g.2182.peg.864 | -
ADK9: adenylate kinase (dGTP) | AMP + dGTP <-> ADP + dGDP | cytoplasm | - | 546263.3.2329_17.peg | -
DGK1: Deoxyguanylate Kinase (dGMP:ATP) | ATP + dGMP <-> ADP + dGDP | cytoplasm | 2.7.4.12, 2.7.4.13, 2.7.4.8 | g.2182.peg.203 or g.2182.peg.203 | -
NDPK5: Nucleoside-Diphosphate Kinase (ATP:dGDP) | ATP + dGDP <-> ADP + dGTP | cytoplasm | 2.7.4.6 | g.2182.peg.1328 | -
NTPTP1: Nucleoside triphosphate tripolyhydrolase | dGTP + H2O -> Deoxyguanosine + triphosphate(5-) | cytoplasm | 3.1.5.1 | g.2182.peg.2149 | -
r0456: ATP:Deoxyguanosine 5-Phosphotransferase | ATP + Deoxyguanosine -> ADP + dGMP + H+ | cytoplasm | 2.7.1.113 | (g.2182.peg.1273 and g.2182.peg.1273) or g.2182.peg.1273 | -
ADK2: adenylate kinase (Inorganic triphosphate) | AMP + triphosphate(5-) <-> ADP + Diphosphate | cytoplasm | 2.7.4.3 | g.2182.peg.1870 | -
RNDR4: Ribonucleoside-Diphosphate Reductase (UDP) | Reduced thioredoxin + UDP -> dUDP + H2O + Oxidized thioredoxin | cytoplasm | 1.17.4.1 | g.2182.peg.908 or g.2182.peg.172 or g.2182.peg.864 | -
RNTR1: ribonucleoside-triphosphate reductase (ATP) | ATP + Reduced thioredoxin -> dATP + H2O + Oxidized thioredoxin | cytoplasm | 1.17.4.2 | g.2182.peg.2749 | -
RNTR2: ribonucleoside-triphosphate reductase (GTP) | GTP + Reduced thioredoxin -> dGTP + H2O + Oxidized thioredoxin | cytoplasm | 1.17.4.2 | g.2182.peg.2749 | -
SADT: Sulfate Adenylyltransferase | ATP + H+ + sulfate -> 5-adenylyl sulfate(2-) + Diphosphate | cytoplasm | 2.7.7.4 | 546263.3.2319_10.peg or 546263.3.2320_10.peg or 546263.3.2589_9.peg | -
TMDS: Thymidylate Synthase | dUMP + 5,10-Methylenetetrahydrofolate -> 7,8-Dihydrofolate + dTMP | cytoplasm | 2.1.1.45 | 546263.3.1238_20.peg | -
DTMPK: DTMP Kinase | ATP + dTMP -> ADP + dTDP | cytoplasm | 2.7.4.12, 2.7.4.13, 2.7.4.9 | g.2182.peg.1955 | -
ADK10: adenylate kinase (dTTP) | AMP + dTTP <-> ADP + dTDP | cytoplasm | - | 546263.3.2329_17.peg | -
NDPK4: Nucleoside-Diphosphate Kinase (ATP:dTDP) | ATP + dTDP <-> ADP + dTTP | cytoplasm | 2.7.4.6 | g.2182.peg.1328 | -
UMPK: UMP Kinase | ATP + UMP <-> ADP + UDP | cytoplasm | 2.7.4.14, 2.7.4.22, 2.7.4.4 | 546263.3.peg.1470 | -
r1384: Guanosine Aminohydrolase | Guanosine + H2O + H+ <-> Ammonium + xanthosine | cytoplasm | 3.5.4.15 | g.2182.peg.1133 | -
CYTDK3: ITPcytidine 5-phosphotransferase | Cytidine + ITP(3-) -> CMP + H+ + IDP(3-) | cytoplasm | 2.7.4.14 | g.2182.peg.1996 | -
NDPK9: Nucleoside-Diphosphate Kinase (ATP:IDP) | ATP + IDP(3-) <-> ADP + ITP(3-) | cytoplasm | 2.7.4.6 | g.2182.peg.1328 | -

Genes: 546263.3.2329_17.peg, g.2182.peg.1870, g.2182.peg.850, 546263.3.361.peg, 546263.3.362.peg, g.2182.peg.444, g.2182.peg.2393, g.2182.peg.104, g.2182.peg.906, g.2182.peg.1996, g.2182.peg.1273, g.2182.peg.2456, g.2182.peg.203, g.2182.peg.1955, 546263.3.162_17.peg, 546263.3.382_19.peg, g.2182.peg.1328, 546263.3.2267_16.peg, g.2182.peg.2149, g.2182.peg.10, g.2182.peg.327, g.2182.peg.172, g.2182.peg.908, g.2182.peg.864, g.2182.peg.2749, 546263.3.2319_10.peg, 546263.3.2320_10.peg, 546263.3.2589_9.peg, 546263.3.1238_20.peg, 546263.3.peg.1470, g.2182.peg.1133